O-Antigen nucleotide sugar biosynthesis - Kingella kingae
KEGG pathway kki00541
Organism: Kingella kingae (Prokaryotes > Bacteria > Betaproteobacteria > Kingella)
The steps and any description are KEGG's general ones. This genome's genes are matched to them by orthology.
Only part of this genome's gene assignments is listed here.
Class: Metabolism > Glycan biosynthesis and metabolism

[ADP-LDmanHep biosynthesis, sedoheptulose-7P => ADP-LDmanHep (module M00064, complete in this genome)]
(1) Sedoheptulose 7-phosphate <=> D-glycero-beta-D-manno-Heptose 7-phosphate (R05645, EC 5.3.1.28). Catalysed by D-sedoheptulose 7-phosphate isomerase: yraO (KKKWG1_1531).
(2) D-glycero-beta-D-manno-Heptose 7-phosphate => D-glycero-beta-D-manno-Heptose 1,7-bisphosphate. ATP + D-glycero-beta-D-manno-Heptose 7-phosphate <=> ADP + D-glycero-beta-D-manno-Heptose 1,7-bisphosphate (R05646, EC 2.7.1.167). Catalysed by D-glycero-beta-D-manno-heptose-7-phosphate kinase: hldE (KKKWG1_0140).
(3) D-glycero-beta-D-manno-Heptose 1,7-bisphosphate => D-glycero-beta-D-manno-Heptose 1-phosphate. D-glycero-beta-D-manno-Heptose 1,7-bisphosphate + H2O <=> D-glycero-beta-D-manno-Heptose 1-phosphate + Orthophosphate (R05647, EC 3.1.3.82). Catalysed by D-glycero-D-manno-heptose 1,7-bisphosphate phosphatase: gmhB (KKKWG1_1491).
(4) D-glycero-beta-D-manno-Heptose 1-phosphate => ADP-D-glycero-beta-D-manno-heptose. ATP + D-glycero-beta-D-manno-Heptose 1-phosphate <=> Diphosphate + ADP-D-glycero-beta-D-manno-heptose (R05644, EC 2.7.7.70). Catalysed by D-glycero-beta-D-manno-heptose 1-phosphate adenylyltransferase: KKKWG1_2112.
(5) ADP-D-glycero-beta-D-manno-heptose <=> ADP-L-glycero-beta-D-manno-heptose (R05176, EC 5.1.3.20). Catalysed by ADP-L-glycero-D-manno-heptose 6-epimerase: waaD (KKKWG1_0138).

[CMP-KDO biosynthesis, ribulose-5P => CMP-KDO (module M00063, complete in this genome)]
(1) D-Ribulose 5-phosphate <=> D-Arabinose 5-phosphate. D-Arabinose 5-phosphate <=> D-Ribulose 5-phosphate (R01530, EC 5.3.1.13). Catalysed by arabinose-5-phosphate isomerase: kdsD (KKKWG1_1465), kdsD (KKKWG1_1667).
(2) D-Arabinose 5-phosphate => 3-Deoxy-D-manno-octulosonate 8-phosphate. 3-Deoxy-D-manno-octulosonate 8-phosphate + Orthophosphate <=> Phosphoenolpyruvate + D-Arabinose 5-phosphate + H2O (R03254, EC 2.5.1.55). Catalysed by 2-dehydro-3-deoxyphosphooctonate aldolase (KDO 8-P synthase): kdsA (KKKWG1_1466).
(3) 3-Deoxy-D-manno-octulosonate 8-phosphate => 3-Deoxy-D-manno-octulosonate. 3-Deoxy-D-manno-octulosonate 8-phosphate + H2O <=> 3-Deoxy-D-manno-octulosonate + Orthophosphate (R03350, EC 3.1.3.45). Catalysed by 3-deoxy-D-manno-octulosonate 8-phosphate phosphatase (KDO 8-P phosphatase): kdsC (KKKWG1_0730).
(4) 3-Deoxy-D-manno-octulosonate => CMP-3-deoxy-D-manno-octulosonate. CTP + 3-Deoxy-D-manno-octulosonate <=> Diphosphate + CMP-3-deoxy-D-manno-octulosonate (R03351, EC 2.7.7.38). Catalysed by 3-deoxy-manno-octulosonate cytidylyltransferase (CMP-KDO synthetase): kdsB (KKKWG1_0732).

[dTDP-L-Rha biosynthesis, Glc-1P => dTDP-L-Rha (module M00793, complete in this genome)]
(1) D-Glucose 1-phosphate => dTDP-glucose. dTTP + D-Glucose 1-phosphate <=> Diphosphate + dTDP-glucose (R02328, EC 2.7.7.24). Catalysed by glucose-1-phosphate thymidylyltransferase: rmlA (KKKWG1_1236).
(2) dTDP-glucose => dTDP-4-oxo-6-deoxy-D-glucose. dTDP-glucose <=> dTDP-4-oxo-6-deoxy-D-glucose + H2O (R06513, EC 4.2.1.46). Catalysed by dTDP-glucose 4,6-dehydratase: rmlB (KKKWG1_1131).
(3) dTDP-4-oxo-6-deoxy-D-glucose <=> dTDP-4-dehydro-beta-L-rhamnose (R06514, EC 5.1.3.13). Catalysed by dTDP-4-dehydrorhamnose 3,5-epimerase: rmlC (KKKWG1_1237).
(4) dTDP-4-dehydro-beta-L-rhamnose => dTDP-L-rhamnose. dTDP-L-rhamnose + NADP+ <=> dTDP-4-dehydro-beta-L-rhamnose + NADPH + H+ (R02777, EC 1.1.1.133). Catalysed by dTDP-4-dehydrorhamnose reductase: rfbD (KKKWG1_0890), rmlD (KKKWG1_1235).

[CMP-Pse5Ac7Ac biosynthesis, UDP-GlcNAc => CMP-Pse5Ac7Ac (module M01007, partly present)]
(1) UDP-N-acetyl-alpha-D-glucosamine => UDP-2-acetamido-2,6-dideoxy-beta-L-arabino-hexos-4-ulose. UDP-N-acetyl-alpha-D-glucosamine <=> UDP-2-acetamido-2,6-dideoxy-beta-L-arabino-hexos-4-ulose + H2O (R09697, EC 4.2.1.115). Catalysed by UDP-N-acetylglucosamine 4,6-dehydratase: pseB (KKKWG1_0889).
(2) UDP-2-acetamido-2,6-dideoxy-beta-L-arabino-hexos-4-ulose => UDP-4-amino-4,6-dideoxy-N-acetyl-beta-L-altrosamine. Reaction R09825.
(3) UDP-4-amino-4,6-dideoxy-N-acetyl-beta-L-altrosamine => UDP-2,4-bis(acetamido)-2,4,6-trideoxy-beta-L-altropyranose. Reaction R09842.
(4) UDP-2,4-bis(acetamido)-2,4,6-trideoxy-beta-L-altropyranose => 2,4-Bis(acetamido)-2,4,6-trideoxy-beta-L-altropyranose. UDP-2,4-bis(acetamido)-2,4,6-trideoxy-beta-L-altropyranose + H2O <=> 2,4-Bis(acetamido)-2,4,6-trideoxy-beta-L-altropyranose + UDP (R09834, EC 3.6.1.57). Catalysed by UDP-2,4-diacetamido-2,4,6-trideoxy-beta-L-altropyranose hydrolase: KKKWG1_1880.
(5) 2,4-Bis(acetamido)-2,4,6-trideoxy-beta-L-altropyranose => Pseudaminic acid. Reaction R09841.
(6) Pseudaminic acid => CMP-pseudaminic acid. Pseudaminic acid + CTP <=> CMP-pseudaminic acid + Diphosphate (R09843, EC 2.7.7.81). Catalysed by pseudaminic acid cytidylyltransferase: pseF (KKKWG1_1882).

[GDP-DDmanHep biosynthesis, sedoheptulose-7P => GDP-DDmanHep (module M01028, partly present)]
(1) Sedoheptulose 7-phosphate <=> D-glycero-alpha-D-manno-Heptose 7-phosphate (R09769, EC 5.3.1.28). Catalysed by D-sedoheptulose 7-phosphate isomerase: yraO.
(2) D-glycero-alpha-D-manno-Heptose 7-phosphate => D-glycero-alpha-D-manno-Heptose 1,7-bisphosphate. Reaction R09770.
(3) D-glycero-alpha-D-manno-Heptose 1,7-bisphosphate => D-glycero-alpha-D-manno-Heptose 1-phosphate. D-glycero-alpha-D-manno-Heptose 1,7-bisphosphate + H2O <=> D-glycero-alpha-D-manno-Heptose 1-phosphate + Orthophosphate (R09771, EC 3.1.3.83). Catalysed by D-glycero-D-manno-heptose 1,7-bisphosphate phosphatase: gmhB.
(4) D-glycero-alpha-D-manno-Heptose 1-phosphate => GDP-D-glycero-alpha-D-manno-heptose. Reaction R09772.

[Further reactions]
- CDP-4-dehydro-6-deoxy-D-glucose => CDP-4-dehydro-3,6-dideoxy-D-glucose. CDP-4-dehydro-3,6-dideoxy-D-glucose + NAD+ + H2O <=> CDP-4-dehydro-6-deoxy-D-glucose + NADH + H+ (R03391, EC 1.17.1.1). Catalysed by CDP-4-dehydro-6-deoxyglucose reductase, E3: KKKWG1_1791.
- CDP-4-dehydro-6-deoxy-D-glucose => CDP-4-dehydro-3,6-dideoxy-D-glucose. CDP-4-dehydro-3,6-dideoxy-D-glucose + NADP+ + H2O <=> CDP-4-dehydro-6-deoxy-D-glucose + NADPH + H+ (R03392, EC 1.17.1.1). Catalysed by CDP-4-dehydro-6-deoxyglucose reductase, E3: KKKWG1_1791.
- D-Glucose 1-phosphate <=> UDP-glucose. UTP + D-Glucose 1-phosphate <=> Diphosphate + UDP-glucose (R00289, EC 2.7.7.9). Catalysed by UTP--glucose-1-phosphate uridylyltransferase: galU (KKKWG1_0042).
- N-Acetyl-alpha-D-glucosamine 1-phosphate => UDP-N-acetyl-alpha-D-glucosamine. UTP + N-Acetyl-alpha-D-glucosamine 1-phosphate <=> Diphosphate + UDP-N-acetyl-alpha-D-glucosamine (R00416, EC 2.7.7.23). Catalysed by bifunctional UDP-N-acetylglucosamine pyrophosphorylase / glucosamine-1-phosphate N-acetyltransferase: glmU (KKKWG1_0348).

[Modules complete in this genome]
- CMP-KDO biosynthesis, ribulose-5P => CMP-KDO (M00063)
- ADP-LDmanHep biosynthesis, sedoheptulose-7P => ADP-LDmanHep (M00064)
- dTDP-L-Rha biosynthesis, Glc-1P => dTDP-L-Rha (M00793)
